A KEGG organism pathway
Organism: Allomuricauda ruestringensis (Prokaryotes > Bacteria > Bacteroidota > Flagellimonas)
Derived from the reference map by orthology, which does not show that the pathway is active here.

[Reaction sequence 1]
1) D-Glucose 1-phosphate => dTDP-glucose. dTTP + D-Glucose 1-phosphate <=> Diphosphate + dTDP-glucose (R02328, EC 2.7.7.24). Catalysed by glucose-1-phosphate thymidylyltransferase: Murru_1356, Murru_1401, Murru_2109.
2) dTDP-glucose => dTDP-4-oxo-6-deoxy-D-glucose. dTDP-glucose <=> dTDP-4-oxo-6-deoxy-D-glucose + H2O (R06513, EC 4.2.1.46). Catalysed by dTDP-glucose 4,6-dehydratase: Murru_1355, Murru_1373.
3) dTDP-4-oxo-6-deoxy-D-glucose <=> dTDP-4-dehydro-beta-L-rhamnose (R06514, EC 5.1.3.13). Catalysed by dTDP-4-dehydrorhamnose 3,5-epimerase: Murru_1357.
4) dTDP-4-dehydro-beta-L-rhamnose => dTDP-L-rhamnose. dTDP-L-rhamnose + NADP+ <=> dTDP-4-dehydro-beta-L-rhamnose + NADPH + H+ (R02777, EC 1.1.1.133). Catalysed by dTDP-4-dehydrorhamnose reductase: Murru_1354.

[Further reactions]
  D-Glucose 1-phosphate <=> D-Glucose 6-phosphate (R08639, EC 5.4.2.2). Catalysed by phosphoglucomutase: Murru_0088.
  D-Glucose => D-Glucose 6-phosphate. ATP + D-Glucose <=> ADP + D-Glucose 6-phosphate (R00299, EC 2.7.1.2). Catalysed by glucokinase: Murru_1789, Murru_3327.

[Compounds on the reference map, across all species]
D-Glucose; D-Glucose 6-phosphate; D-Glucose 1-phosphate; myo-Inositol; Streptomycin; dTDP-4-dehydro-beta-L-rhamnose; 2,4,6/3,5-Pentahydroxycyclohexanone; dTDP-glucose; Streptidine 6-phosphate; Streptomycin 6-phosphate; 1-Amino-1-deoxy-scyllo-inositol; Dihydrostreptomycin 6-phosphate; 1-Amino-1-deoxy-scyllo-inositol 4-phosphate; 1-Guanidino-1-deoxy-scyllo-inositol 4-phosphate; 1D-1-Guanidino-3-amino-1,3-dideoxy-scyllo-inositol; dTDP-L-rhamnose; dTDP-L-dihydrostreptose; 1D-myo-Inositol 3-phosphate; 1-Guanidino-1-deoxy-scyllo-inositol; 1D-1-Guanidino-1-deoxy-3-dehydro-scyllo-inositol; O-(1->4)-alpha-L-Dihydrostreptosyl-streptidine 6-phosphate; NDP-N-methyl-L-glucosamine; N1-Amidinostreptamine 6-phosphate; dTDP-4-oxo-6-deoxy-D-glucose

This pathway is Streptomycin biosynthesis - Allomuricauda ruestringensis.
KEGG pathway mrs00521
Class: Metabolism > Biosynthesis of other secondary metabolites

Streptomycin is an aminocyclitol-aminoglycoside antibiotic produced by Streptomyces griseus. Streptomycin consists of aminocyclitol (streptidine), 6-deoxyhexose (streptose), and N-methyl-L-glucosamine moieties, which are formed by independent biosynthetic pathways. All of the moieties are derived from D-glucose. The streptidine moiety is synthesized via myo-inositol, which is then oxidized at C-1 and transaminated to give scyllo-inosamine. After phosphorylation, the compound is transamidinated by arginine. The same procedure is repeated at the C-3 position. The streptose moiety is made from D-glucose via a dTDP-glucose pathway. The exact biosynthetic route for the N-methyl-L-glucosamine moiety is unknown, though the biosynthetic gene cluster have been proposed.

[Modules complete in this genome]
  dTDP-L-Rha biosynthesis, Glc-1P => dTDP-L-Rha (M00793)

[Related pathways]
  Polyketide sugar unit biosynthesis
